One subsystem of EMBL GEMs Sinomonas mesophila MPKL 26, a genome-scale metabolic model of Sinomonas mesophila MPKL 26: 13 reactions and 16 genes.
The model file names no subsystems; reactions are grouped by the subsystem or pathway that their identifiers have in BiGG, VMH, KEGG or MetaCyc, so a group may be only a fragment of its pathway.

1. Oxoglutarate dehydrogenase (dihydrolipoamide S-succinyltransferase), EC 2.3.1.61
   CoA + S Succinyldihydrolipoamide -> Succinyl-CoA + Dihydrolipoamide  (cytosol)
   Genes: WP_077488630.1

2. Succinyl-CoA synthetase (ADP-forming), EC 6.2.1.5
   ATP + CoA + Succinate <-> ADP + Phosphate + Succinyl-CoA  (cytosol)
   Genes: WP_077490822.1 and WP_077490823.1

3. Fumarate reductase, EC 1.3.99.1
   2-Demethylmenaquinol 8 + Fumarate -> 2-Demethylmenaquinone 8 + Succinate  (cytosol)
   Genes: WP_077490341.1 and WP_077490342.1 and WP_077490343.1 and WP_077490344.1

4. Fumarase, EC 4.2.1.2
   Fumarate + H2O <-> L-Malate  (cytosol)
   Genes: WP_077490301.1

5. Malate dehydrogenase (ubiquinone 8 as acceptor)
   L-Malate + Ubiquinone-8 -> Oxaloacetate + Ubiquinol-8  (cytosol)
   Genes: WP_077487632.1

6. Citrate synthase, EC 2.3.3.3
   Acetyl-CoA + H2O + Oxaloacetate -> Citrate + CoA + H+  (cytosol)
   Genes: WP_077489590.1 or WP_077489982.1

7. Aconitase, EC 4.2.1.3
   Citrate <-> Isocitrate  (cytosol)
   Genes: WP_077488603.1

8. Isocitrate dehydrogenase (NADP), EC 1.1.1.42
   Isocitrate + NADP+ <-> 2-Oxoglutarate + CO2 + NADPH  (cytosol)
   Genes: WP_077490369.1

9. 2 oxoglutarate decarboxylase, EC 4.1.1.71
   2-Oxoglutarate + H+ -> CO2 + Succinic semialdehyde  (cytosol)
   Genes: WP_077490109.1

10. Citrate lyase, EC 4.1.3.6
   Citrate -> Acetate + Oxaloacetate  (cytosol)
   Genes: WP_077489162.1

11. Malate dehydrogenase (menaquinone 8 as acceptor)
   L-Malate + Menaquinone 8 -> Menaquinol 8 + Oxaloacetate  (cytosol)
   Genes: WP_077487632.1

12. Fumarate reductase
   Fumarate + Menaquinol 8 -> Menaquinone 8 + Succinate  (cytosol)
   Genes: WP_077490341.1 and WP_077490342.1 and WP_077490343.1 and WP_077490344.1

13. Succinate dehydrogenase, EC 1.3.5.1
   FADH2 + Fumarate -> FAD + Succinate  (cytosol)
   Genes: WP_077488155.1 or (WP_077490341.1 and WP_077490342.1 and WP_077490343.1 and WP_077490344.1)

Subsystem: Citric Acid Cycle